L-phenylalanine degradation in Paracoccus homiensis

Class: Amino-acid degradation. Proteins placed by automatic annotation (unreviewed entries).

Other members. Genes: SAMN04489858_104173 (A0A1I0DK28)
